One subsystem of AGORA2 Bradyrhizobium japonicum E109, a genome-scale metabolic model of Bradyrhizobium japonicum E109, version 2.01: 30 reactions and 10 genes.

- D-Arabinose 5-phosphate + H2O + Phosphoenolpyruvate ⇌ 3-Deoxy-D-manno-octulosonate 8-phosphate + phosphate in the cytosol. 3-deoxy-D-manno-octulosonic-acid 8-phosphate synthease, reversible (EC 2.5.1.55), encoded by Bradyrhizobium_japonicum_E109__.RAST.CDS.5162.
- D-Arabinose + Pyruvate → 3-Deoxy-D-manno-2-octulosonate in the cytosol. 3-Deoxy-D-manno-octulosonate synthase (EC 4.1.2.23), no gene assigned.
- CTP + 3-Deoxy-D-manno-2-octulosonate → CMP-3-deoxy-D-manno-octulosonate + Diphosphate in the cytosol. 3-deoxy-manno-octulosonate cytidylyltransferase (EC 2.7.7.38), encoded by Bradyrhizobium_japonicum_E109__.RAST.CDS.8752.
- CMP-3-deoxy-D-manno-octulosonate + KDO-lipid IV(A) ⇌ CMP + H+ + KDO(2)-lipid IV(A) in the cytosol. 3-deoxy-D-manno-octulosonic acid transferase (EC 2.4.99.13), no gene assigned.
- Dodecanoyl-ACP (n-C12:0ACP) + KDO(2)-lipid IV(A) → acyl carrier protein + KDO(2)-lipid IV(A) with laurate in the cytosol. Endotoxin Synthesis (lauroyl transferase) (EC 2.3.1.-), encoded by Bradyrhizobium_japonicum_E109__.RAST.CDS.6330.
- KDO(2)-lipid IV(A) with laurate + Myristoyl-ACP (n-C14:0ACP) → acyl carrier protein + KDO(2)-lipid (A) in the cytosol. Endotoxin Synthesis (myristoyl transferase) (EC 2.3.1.-), no gene assigned.
- ADP-L-glycero-D-manno-heptose + KDO(2)-lipid (A) → ADP + H+ + heptosyl-kdo2-lipidA in the cytosol. heptosyltransferase I (LPS core synthesis) (EC 2.4.1.-), no gene assigned.
- ADP-L-glycero-D-manno-heptose + heptosyl-kdo2-lipidA → ADP + H+ + heptosyl-heptosyl-kdo2-lipidA in the cytosol. heptosyltransferase II (LPS core synthesis) (EC 2.4.1.-), encoded by Bradyrhizobium_japonicum_E109__.RAST.CDS.3956.
- ATP + heptosyl-heptosyl-kdo2-lipidA → ADP + H+ + phospho-heptosyl-heptosyl-kdo2-lipidA in the cytosol. LPS heptose kinase I (LPS core synthesis) (EC 2.7.1.166), no gene assigned.
- ADP-L-glycero-D-manno-heptose + phospho-heptosyl-heptosyl-kdo2-lipidA → ADP + H+ + heptosyl-phospho-heptosyl-heptosyl-kdo2-lipidA in the cytosol. heptosyltransferase III (LPS core synthesis) (EC 2.4.1.-), no gene assigned.
- ATP + heptosyl-phospho-heptosyl-heptosyl-kdo2-lipidA → ADP + H+ + phospho-heptosyl-phospho-heptosyl-heptosyl-kdo2-lipidA in the cytosol. LPS heptose kinase II (LPS core synthesis) (EC 2.7.1.167), no gene assigned.
- CMP-3-deoxy-D-manno-octulosonate + phospho-heptosyl-phospho-heptosyl-heptosyl-kdo2-lipidA → CMP + H+ + kdo-phospho-heptosyl-phospho-heptosyl-heptosyl-kdo2-lipidA in the cytosol. 3-deoxy-D-manno-octulosonic acid transferase III (LPS core biosynthesis) (EC 2.4.99.12), no gene assigned.
- dTDP-L-rhamnose + kdo-phospho-heptosyl-phospho-heptosyl-heptosyl-kdo2-lipidA → dTDP + H+ + inner core oligosaccharide lipid A (E coli) in the cytosol. rhamnosyltransferase I (LPS core biosynthesis) (EC 2.4.1.-), no gene assigned.
- inner core oligosaccharide lipid A (E coli) + UDPglucose → glucosyl-inner core oligosaccharide lipid A + H+ + UDP in the cytosol. glucosyltransferase I (LPS core synthesis) (EC 2.4.1.-), no gene assigned.
- glucosyl-inner core oligosaccharide lipid A + UDPglucose → galactosyl-glucosyl-inner core oligosaccharide lipid A + H+ + UDP in the cytosol. galactosyltransferase I (LPS core synthesis) (EC 2.4.1.-), no gene assigned.
- galactosyl-glucosyl-inner core oligosaccharide lipid A + UDPglucose → glucosyl-galactosyl-glucosyl-inner core oligosaccharide lipid A + H+ + UDP in the cytosol. glucosyltransferase II (LPS core synthesis) (EC 2.4.1.-), no gene assigned.
- glucosyl-galactosyl-glucosyl-inner core oligosaccharide lipid A + UDPglucose → glucosyl-glucosyl-galactosyl-glucosyl-inner core oligosaccharide lipid A + H+ + UDP in the cytosol. glucosyltransferase III (LPS core synthesis) (EC 2.4.1.-), no gene assigned.
- ADP-L-glycero-D-manno-heptose + glucosyl-glucosyl-galactosyl-glucosyl-inner core oligosaccharide lipid A → ADP + core oligosaccharide lipid A + H+ in the cytosol. heptosyltransferase IV (LPS core synthesis) (EC 2.4.1.56), no gene assigned.
- CMP-3-deoxy-D-manno-octulosonate + 2,3,23-Tetrakis(beta-hydroxymyristoyl)-D-glucosaminyl-1,6-beta-D-glucosamine 1,4-bisphosphate → CMP + H+ + KDO-lipid IV(A) in the cytosol. 3-deoxy-D-manno-octulosonic acid transferase (EC 2.4.99.12), no gene assigned.
- Sedoheptulose 7-phosphate ⇌ D-Glycero-D-manno-heptose 7-phosphate in the cytosol. sedoheptulose 7-phosphate isomerase (reversible) (EC 5.3.1.-), no gene assigned.
- ATP + D-Glycero-D-manno-heptose 7-phosphate → ADP + D-Glycero-D-manno-heptose 1,7-bisphosphate + H+ in the cytosol. D-glycero-D-manno-heptose 7-phosphate kinase (EC 2.7.1.167, 2.7.7.70), no gene assigned.
- D-Glycero-D-manno-heptose 1,7-bisphosphate + H2O → D-Glycero-D-manno-heptose 1-phosphate + phosphate in the cytosol. D-glycero-D-manno-heptose 1,7-bisphosphate phosphatase (EC 3.1.3.82, 3.1.3.83), encoded by Bradyrhizobium_japonicum_E109__.RAST.CDS.3894.
- ATP + D-Glycero-D-manno-heptose 1-phosphate + H+ → ADP-D-glycero-D-manno-heptose + Diphosphate in the cytosol. D-glycero-D-manno-hepose 1-phosphate adenyltransferase (EC 2.7.1.167, 2.7.7.70), no gene assigned.
- ADP-D-glycero-D-manno-heptose → ADP-L-glycero-D-manno-heptose in the cytosol. ADP-D-glycero-D-manno-heptose epimerase (EC 5.1.3.20), encoded by Bradyrhizobium_japonicum_E109__.RAST.CDS.3957.
- dTDP-4-dehydro-6-deoxy-L-mannose(2-) + H+ + NADPH ⇌ dTDP-L-rhamnose + NADP+ in the cytosol. dTDP-4-dehydrorhamnose reductase, reversible (EC 1.1.1.133), no gene assigned.
- H2O + UDP-3-O-(3-hydroxytetradecanoyl)-N-acetylglucosamine → Acetate + UDP-3-O-(3-hydroxytetradecanoyl)-D-glucosamine in the cytosol. UDP-3-O-acetylglucosamine deacetylase (EC 3.5.1.108), encoded by Bradyrhizobium_japonicum_E109__.RAST.CDS.2938.
- (R)-3-Hydroxytetradecanoyl-[acyl-carrier protein] + UDP-3-O-(3-hydroxytetradecanoyl)-D-glucosamine → acyl carrier protein + H+ + UDP-2,3-bis(3-hydroxytetradecanoyl)glucosamine in the cytosol. UDP-3-O-(3-hydroxymyristoyl)glucosamine acyltransferase (EC 2.3.1.191), encoded by Bradyrhizobium_japonicum_E109__.RAST.CDS.5109.
- 2,3-Bis(3-hydroxytetradecanoyl)-beta-D-glucosaminyl 1-phosphate + UDP-2,3-bis(3-hydroxytetradecanoyl)glucosamine → H+ + Lipid A Disaccharide + UDP in the cytosol. Lipid A disaccaride synthase (EC 2.4.1.182), encoded by Bradyrhizobium_japonicum_E109__.RAST.CDS.5115.
- ATP + Lipid A Disaccharide → ADP + H+ + 2,3,23-Tetrakis(beta-hydroxymyristoyl)-D-glucosaminyl-1,6-beta-D-glucosamine 1,4-bisphosphate in the cytosol. Tetraacyldisaccharide 4kinase (EC 2.7.1.130), encoded by Bradyrhizobium_japonicum_E109__.RAST.CDS.1849.
- H2O + UDP-2,3-bis(3-hydroxytetradecanoyl)glucosamine → 2 H+ + 2,3-Bis(3-hydroxytetradecanoyl)-beta-D-glucosaminyl 1-phosphate + UMP in the cytosol. UDP-sugar hydrolase (EC 3.6.1.45), no gene assigned.

Subsystem: Lipopolysaccharide biosynthesis